NAD(+) biosynthesis in Chryseobacterium angstadtii

Class: Cofactor biosynthesis. Proteins placed by automatic annotation (unreviewed entries).

Sub-pathway: iminoaspartate from L-aspartate (oxidase route)
Step 1 of 1: L-aspartate oxidase (EC 1.4.3.16). Genes: ACM46_01870 (A0A0J7IJM4)
  L-aspartate + O2 = iminosuccinate + H2O2 [RHEA:25876]

Sub-pathway: nicotinate D-ribonucleotide from nicotinate
Step 1 of 1: nicotinate phosphoribosyltransferase (EC 6.3.4.21). Genes: pncB (ACM46_01120, A0A0J7IJT6)
  5-phospho-alpha-D-ribose 1-diphosphate + nicotinate + ATP + H2O = nicotinate beta-D-ribonucleotide + ADP + phosphate + diphosphate [RHEA:36163]

Sub-pathway: quinolinate from iminoaspartate
Step 1 of 1: quinolinate synthase (EC 2.5.1.72). Genes: nadA (ACM46_07900, A0A0J7IIF6)
  iminosuccinate + dihydroxyacetone phosphate = quinolinate + phosphate + 2 H2O + H(+) [RHEA:25888]

Sub-pathway: nicotinate D-ribonucleotide from quinolinate
Step 1 of 1: nicotinate-nucleotide diphosphorylase (carboxylating) (EC 2.4.2.19). Genes: ACM46_01880 (A0A0J7IK56)
  nicotinate beta-D-ribonucleotide + CO2 + diphosphate = quinolinate + 5-phospho-alpha-D-ribose 1-diphosphate + 2 H(+) [RHEA:12733]

Sub-pathway: deamido-NAD(+) from nicotinate D-ribonucleotide
Step 1 of 1: nicotinate-nucleotide adenylyltransferase (EC 2.7.7.18). Genes: nadD (ACM46_00770, A0A0J7LB00)
  nicotinate beta-D-ribonucleotide + ATP + H(+) = deamido-NAD(+) + diphosphate [RHEA:22860]

Sub-pathway: NAD(+) from deamido-NAD(+) (ammonia route)
Step 1 of 1: NAD(+) synthase (EC 6.3.1.5). Genes: ACM46_06095 (A0A0J7L8U6)
  deamido-NAD(+) + NH4(+) + ATP = AMP + diphosphate + NAD(+) + H(+) [RHEA:21188]
